LPS lipid A biosynthesis in Persephonella marina EX-H1

Class: Bacterial outer membrane biogenesis. Proteins placed by automatic annotation (unreviewed entries).

Member: UDP-N-acetylglucosamine diphosphorylase (EC 2.7.7.23); glucosamine-1-phosphate N-acetyltransferase (EC 2.3.1.157). Genes: glmU (PERMA_1394, C0QR66)
  N-acetyl-alpha-D-glucosamine 1-phosphate + UTP + H(+) = UDP-N-acetyl-alpha-D-glucosamine + diphosphate [RHEA:13509]
  alpha-D-glucosamine 1-phosphate + acetyl-CoA = N-acetyl-alpha-D-glucosamine 1-phosphate + CoA + H(+) [RHEA:13725]
Member: UDP-3-O-(3-hydroxymyristoyl)glucosamine N-acyltransferase (EC 2.3.1.191). Genes: lpxD (PERMA_1743, C0QS60)
  a UDP-3-O-[(3R)-3-hydroxyacyl]-alpha-D-glucosamine + a (3R)-hydroxyacyl-[ACP] = a UDP-2-N,3-O-bis[(3R)-3-hydroxyacyl]-alpha-D-glucosamine + holo-[ACP] + H(+) [RHEA:53836]
